One subsystem of EMBL GEMs Acidocella facilis ATCC 35904, a genome-scale metabolic model of Acidocella facilis ATCC 35904: 10 reactions and 10 genes.
The model file names no subsystems; reactions are grouped by the subsystem or pathway that their identifiers have in BiGG, VMH, KEGG or MetaCyc, so a group may be only a fragment of its pathway.

1. Acetate kinase, EC 2.7.2.15
   Acetate + ATP <=> Acetyl phosphate + ADP  (cytosol)
   Genes: WP_026438942.1

2. Phosphotransacetylase, EC 2.3.1.8
   Acetyl-CoA + Phosphate <=> Acetyl phosphate + CoA  (cytosol)
   Genes: WP_026438943.1

3. Acetyl-CoA synthetase, EC 6.2.1.1
   Acetate + ATP + CoA => Acetyl-CoA + AMP + Diphosphate  (cytosol)
   Genes: WP_026439060.1

4. Succinyl-CoA:acetate CoA transferase, EC 2.8.3.18
   Acetate + Succinyl-CoA <=> Acetyl-CoA + Succinate  (cytosol)
   Genes: WP_051622377.1

5. Aldose reductase (acetol)
   Acetol + H+ + NADPH => (S)-Propane-1,2-diol + NADP+  (cytosol)

6. D-Lactaldehyde NAD+ oxidoreductase (glutathione-formylating)
   Reduced glutathione + D-Lactaldehyde + NAD+ <=> H+ + (R)-S-Lactoylglutathione + NADH  (cytosol)
   Genes: WP_026439869.1

7. D-lactate dehydrogenase, EC 1.1.1.28
   D-Lactate + NAD+ <=> H+ + NADH + Pyruvate  (cytosol)
   Genes: WP_026438974.1

8. Oxaloacetate decarboxylase, EC 4.1.1.3
   H+ + Oxaloacetate => CO2 + Pyruvate  (cytosol)
   Genes: WP_026438885.1

9. Alcohol dehydrogenase  reverse rxn  acetaldehyde   ethanol, EC 1.1.1.71
   Acetaldehyde + H+ + NADH => Ethanol + NAD+  (cytosol)
   Genes: WP_026439844.1 or WP_026439891.1

10. Alcohol dehydrogenase (ethanol), EC 1.1.1.71
   Ethanol + NAD+ <=> Acetaldehyde + H+ + NADH  (cytosol)
   Genes: WP_026439353.1 or WP_026439844.1 or WP_026439869.1 or WP_026439891.1

Genes: WP_026438942.1, WP_026439060.1, WP_026439844.1, WP_026439891.1, WP_026439353.1, WP_026439869.1, WP_026438974.1, WP_026438885.1, WP_026438943.1, WP_051622377.1

Subsystem: Pyruvate metabolism